One subsystem of AGORA2 Blautia luti ERR1022471, a genome-scale metabolic model of Blautia luti ERR1022471, version 2.01: 126 reactions and 127 genes.

reaction | equation | compartment | EC | gene rule | PMID
Demand for ATP, Cytosolic | ATP + Water -> ADP + proton + hydrogenphosphate | cytosol | - | - | -
DNA replication | -> DNA replication | cytosol | - | ERR1022471.contigs.RAST.CDS.4026 and ERR1022471.contigs.RAST.CDS.4007 and ERR1022471.contigs.RAST.CDS.2691 and unknown gene and (ERR1022471.contigs.RAST.CDS.2780 or ERR1022471.contigs.RAST.CDS.3314 or ERR1022471.contigs.RAST.CDS.468 or ERR1022471.contigs.RAST.CDS.2939) and (ERR1022471.contigs.RAST.CDS.3064 or ERR1022471.contigs.RAST.CDS.4031) and (ERR1022471.contigs.RAST.CDS.2491 or ERR1022471.contigs.RAST.CDS.746 or ERR1022471.contigs.RAST.CDS.2784 or ERR1022471.contigs.RAST.CDS.3941 or ERR1022471.contigs.RAST.CDS.2391 or ERR1022471.contigs.RAST.CDS.3004 or ERR1022471.contigs.RAST.CDS.467) and unknown gene and ERR1022471.contigs.RAST.CDS.2109 and ERR1022471.contigs.RAST.CDS.3780 and ERR1022471.contigs.RAST.CDS.4006 and ERR1022471.contigs.RAST.CDS.2173 and unknown gene and (ERR1022471.contigs.RAST.CDS.2754 or ERR1022471.contigs.RAST.CDS.4176) and ERR1022471.contigs.RAST.CDS.4070 and ERR1022471.contigs.RAST.CDS.2110 and (ERR1022471.contigs.RAST.CDS.1773 or ERR1022471.contigs.RAST.CDS.2976 or ERR1022471.contigs.RAST.CDS.3669 or ERR1022471.contigs.RAST.CDS.1346 or ERR1022471.contigs.RAST.CDS.639 or ERR1022471.contigs.RAST.CDS.2293) and unknown gene and (ERR1022471.contigs.RAST.CDS.1973 or ERR1022471.contigs.RAST.CDS.2772 or ERR1022471.contigs.RAST.CDS.4050 or ERR1022471.contigs.RAST.CDS.3865 or ERR1022471.contigs.RAST.CDS.3119) and ERR1022471.contigs.RAST.CDS.715 and (ERR1022471.contigs.RAST.CDS.3810 or ERR1022471.contigs.RAST.CDS.2185 or ERR1022471.contigs.RAST.CDS.2675 or ERR1022471.contigs.RAST.CDS.3000) and (ERR1022471.contigs.RAST.CDS.4030 or ERR1022471.contigs.RAST.CDS.3065) and ERR1022471.contigs.RAST.CDS.2947 | -
Protein biosynthesis | -> Protein biosynthesis | cytosol | - | ERR1022471.contigs.RAST.CDS.30 and ERR1022471.contigs.RAST.CDS.3748 and unknown gene and ERR1022471.contigs.RAST.CDS.2143 and ERR1022471.contigs.RAST.CDS.1288 and ERR1022471.contigs.RAST.CDS.383 and ERR1022471.contigs.RAST.CDS.1295 and ERR1022471.contigs.RAST.CDS.2390 and ERR1022471.contigs.RAST.CDS.1496 and unknown gene and ERR1022471.contigs.RAST.CDS.1293 and ERR1022471.contigs.RAST.CDS.793 and ERR1022471.contigs.RAST.CDS.365 and ERR1022471.contigs.RAST.CDS.690 and ERR1022471.contigs.RAST.CDS.2595 and ERR1022471.contigs.RAST.CDS.1287 and ERR1022471.contigs.RAST.CDS.1074 and ERR1022471.contigs.RAST.CDS.3782 and ERR1022471.contigs.RAST.CDS.2583 and ERR1022471.contigs.RAST.CDS.1291 and ERR1022471.contigs.RAST.CDS.2596 and ERR1022471.contigs.RAST.CDS.2255 and ERR1022471.contigs.RAST.CDS.880 and ERR1022471.contigs.RAST.CDS.3743 and ERR1022471.contigs.RAST.CDS.1304 and ERR1022471.contigs.RAST.CDS.678 and ERR1022471.contigs.RAST.CDS.2701 and ERR1022471.contigs.RAST.CDS.3988 and ERR1022471.contigs.RAST.CDS.4005 and ERR1022471.contigs.RAST.CDS.1302 and ERR1022471.contigs.RAST.CDS.1114 and (ERR1022471.contigs.RAST.CDS.791 or ERR1022471.contigs.RAST.CDS.1515) and ERR1022471.contigs.RAST.CDS.1303 and ERR1022471.contigs.RAST.CDS.1282 and ERR1022471.contigs.RAST.CDS.1296 and ERR1022471.contigs.RAST.CDS.743 and ERR1022471.contigs.RAST.CDS.1075 and ERR1022471.contigs.RAST.CDS.1898 and ERR1022471.contigs.RAST.CDS.2868 and ERR1022471.contigs.RAST.CDS.1283 and ERR1022471.contigs.RAST.CDS.1307 and ERR1022471.contigs.RAST.CDS.1974 and ERR1022471.contigs.RAST.CDS.1281 and ERR1022471.contigs.RAST.CDS.879 and ERR1022471.contigs.RAST.CDS.3054 and ERR1022471.contigs.RAST.CDS.3830 and ERR1022471.contigs.RAST.CDS.1292 and ERR1022471.contigs.RAST.CDS.1297 and ERR1022471.contigs.RAST.CDS.2582 and ERR1022471.contigs.RAST.CDS.1285 and ERR1022471.contigs.RAST.CDS.364 and ERR1022471.contigs.RAST.CDS.159 and ERR1022471.contigs.RAST.CDS.792 and ERR1022471.contigs.RAST.CDS.1305 and ERR1022471.contigs.RAST.CDS.1277 and ERR1022471.contigs.RAST.CDS.3829 and ERR1022471.contigs.RAST.CDS.1278 and ERR1022471.contigs.RAST.CDS.1505 and unknown gene and ERR1022471.contigs.RAST.CDS.999 and ERR1022471.contigs.RAST.CDS.1294 and ERR1022471.contigs.RAST.CDS.1587 and ERR1022471.contigs.RAST.CDS.682 and ERR1022471.contigs.RAST.CDS.2189 and ERR1022471.contigs.RAST.CDS.1286 and ERR1022471.contigs.RAST.CDS.1280 and ERR1022471.contigs.RAST.CDS.366 and ERR1022471.contigs.RAST.CDS.710 and ERR1022471.contigs.RAST.CDS.4069 and ERR1022471.contigs.RAST.CDS.1289 and ERR1022471.contigs.RAST.CDS.1279 and ERR1022471.contigs.RAST.CDS.1284 and ERR1022471.contigs.RAST.CDS.794 and ERR1022471.contigs.RAST.CDS.745 and ERR1022471.contigs.RAST.CDS.2145 and ERR1022471.contigs.RAST.CDS.1290 and ERR1022471.contigs.RAST.CDS.1516 | -
RNA transcription | -> RNA transcription | cytosol | - | ERR1022471.contigs.RAST.CDS.1306 and ERR1022471.contigs.RAST.CDS.1774 and unknown genes and ERR1022471.contigs.RAST.CDS.3062 and ERR1022471.contigs.RAST.CDS.2585 and unknown gene and ERR1022471.contigs.RAST.CDS.1002 and ERR1022471.contigs.RAST.CDS.717 and ERR1022471.contigs.RAST.CDS.2586 and unknown gene and ERR1022471.contigs.RAST.CDS.4004 and ERR1022471.contigs.RAST.CDS.2692 | -
Boundary reactions, cytosol, leaves the system: 4-Hydroxy-benzyl alcohol; 5-deoxyribose; Hydroquinone; Biotin.
Boundary reactions, cytosol, both ways: 4,5-dihydroxy-2,3-pentanedione; Produced biomass; Peptidoglycan polymer (n-1 subunits).
Boundary reactions, extracellular space, both ways: meso-2,6-Diaminoheptanedioate; Acetate; Acetaldehyde; N-acetyl-D-glucosamine; Adenosylcobalamin; L-alanine; L-alanyl-L-aspartate; L-alanyl-L-glutamine; L-alanyl-L-glutamate; L-alanylglycine; L-alanyl-L-histidine; L-alanyl-L-leucine; L-alanyl-L-threonine; L-arabinose; Arabinotriose; Arbutin; Biotin; calcium(2+); Cob(I)alamin; Cob(II)alamin; Cadmium; cellobiose; L-cysteinylglycine; Chloride; Carbon dioxide; Co2+; Cu2+; laurate; Dextrin; 2-deoxy-D-ribose; Ethanol; Fe2+; Fe3+; Folate; Formate; D-Fructose; Fumarate; D-Galactose; galactitol; D-Glucosamine; D-glucose; L-glutamine; L-glutamate; Glycyl-L-asparagine; Glycyl-L-aspartate; Gly-Cys; Glycyl-L-glutamine; Glycyl-L-glutamate; Glycylleucine; Glycyl-L-methionine; Glycylphenylalanine; Glycylproline; Glycyl-L-tyrosine; proton; Hydrogen; Water; Hg2+; L-histidine; Hypoxanthine; L-isoleucine; potassium; D-lactate; L-lactate; Lactose; L-leucine; Maltose; Maltohexaose; maltotriose; D-Mannose; mannotriose (beta-1,4); D-Methionine; L-methionine; L-methionyl-L-alanine; L-methionine-R-sulfoxide; L-Methionine Sulfoxide; magnesium; Mn2+; D-Mannitol; Molybdate; Menaquinone 7; Sodium; Ammonium; Nitrite; Nitrate; O2; octadecanoate (n-C18:0); Lead; L-phenylalanine; Protoheme; hydrogenphosphate; (R)-Pantothenate; L-proline; Putrescine; Raffinose; D-ribose; Riboflavin; Salicin; D-glucitol; L-serine; Siroheme; sulfate; Spermidine; Stachyose; Succinate; Sucrose; Taurine; Trehalose; thiosulfate(2-); tetradecanoate (n-C14:0); L-tyrosine; Urea; L-valine; Xanthine; aldehydo-D-xylose; Zinc.

Subsystem: Exchange/demand reaction